Organism: Paenibacillus algicola. Proteins placed by automatic annotation (unreviewed entries).

Member: galactokinase (EC 2.7.1.6). Genes: galK (E6C60_1357, A0A4P8XIN3)
  alpha-D-galactose + ATP = alpha-D-galactose 1-phosphate + ADP + H(+) [RHEA:13553]
Member: UDP-glucose--hexose-1-phosphate uridylyltransferase (EC 2.7.7.12). Genes: galT (E6C60_1359, A0A4P8XI90)
  alpha-D-galactose 1-phosphate + UDP-alpha-D-glucose = alpha-D-glucose 1-phosphate + UDP-alpha-D-galactose [RHEA:13989]
Member: UDP-glucose 4-epimerase (EC 5.1.3.2). Genes: E6C60_1358 (A0A4V1G3R1)
  UDP-alpha-D-glucose = UDP-alpha-D-galactose [RHEA:22168]

Pathway: galactose metabolism (carbohydrate metabolism) in Paenibacillus algicola.
